Biosynthesis of unsaturated fatty acids in Saccharomyces cerevisiae S288C
Subsystem of ecYeastGEM (ecModels, model), a genome-scale metabolic model of Saccharomyces cerevisiae S288C. It holds 91 reactions and 11 genes.

- 3-oxooctadecanoyl-CoA [peroxisome] + CoA [peroxisome] + 1.8769e-05 prot_P27796 [cytoplasm] → acetyl-CoA [peroxisome] + palmitoyl-CoA [peroxisome]. acetyl-CoA C-acyltransferase (palmitoyl-CoA) (No1), encoded by POT1 [YIL160C].
- oxygen [peroxisome] + palmitoyl-CoA [peroxisome] + 3.5613e-06 prot_P13711 [cytoplasm] → hexadec-2-enoyl-CoA [peroxisome] + hydrogen peroxide [peroxisome]. acyl-CoA oxidase (hexadecanoyl-CoA) (No1), encoded by POX1 [YGL205W].
- H2O [peroxisome] + palmitoyl-CoA [peroxisome] + 0.0075075 prot_P41903 [cytoplasm] → CoA [peroxisome] + H+ [peroxisome] + palmitate [peroxisome]. peroxisomal acyl-CoA thioesterase (No1), encoded by TES1 [YJR019C].
- 3-oxohexacosanoyl-CoA [peroxisome] + CoA [peroxisome] + 1.8769e-05 prot_P27796 [cytoplasm] → acetyl-CoA [peroxisome] + tetracosanoyl-CoA [peroxisome]. acetyl-CoA C-acyltransferase (tetracosanoyl-CoA) (No1), encoded by POT1 [YIL160C].
- oxygen [peroxisome] + tetracosanoyl-CoA [peroxisome] + 3.2337e-05 prot_P13711 [cytoplasm] → hydrogen peroxide [peroxisome] + trans-tetracos-2-enoyl-CoA [peroxisome]. acyl-CoA oxidase (tetracosanoyl-CoA) (No1), encoded by POX1 [YGL205W].
- 3-oxopalmitoyl-CoA [peroxisome] + CoA [peroxisome] + 1.8769e-05 prot_P27796 [cytoplasm] → acetyl-CoA [peroxisome] + myristoyl-CoA [peroxisome]. acetyl-CoA C-acyltransferase (myristoyl-CoA) (No1), encoded by POT1 [YIL160C].
- myristoyl-CoA [peroxisome] + oxygen [peroxisome] + 3.2337e-05 prot_P13711 [cytoplasm] → hydrogen peroxide [peroxisome] + trans-tetradec-2-enoyl-CoA [peroxisome]. acyl-CoA oxidase (tetradecanoyl-CoA) (No1), encoded by POX1 [YGL205W].
- H2O [peroxisome] + myristoyl-CoA [peroxisome] + 3.1214e-06 prot_P41903 [cytoplasm] → CoA [peroxisome] + H+ [peroxisome] + myristate [peroxisome]. peroxisomal acyl-CoA thioesterase (No1), encoded by TES1 [YJR019C].
- 3-oxotetradecanoyl-CoA [peroxisome] + CoA [peroxisome] + 1.8769e-05 prot_P27796 [cytoplasm] → acetyl-CoA [peroxisome] + lauroyl-CoA [peroxisome]. acetyl-CoA C-acyltransferase (lauroyl-CoA) (No1), encoded by POT1 [YIL160C].
- lauroyl-CoA [peroxisome] + oxygen [peroxisome] + 3.2337e-05 prot_P13711 [cytoplasm] → hydrogen peroxide [peroxisome] + trans-dodec-2-enoyl-CoA [peroxisome]. acyl-CoA oxidase (dodecanoyl-CoA) (No1), encoded by POX1 [YGL205W].
- H2O [peroxisome] + lauroyl-CoA [peroxisome] + 2.7421e-05 prot_P41903 [cytoplasm] → CoA [peroxisome] + H+ [peroxisome] + laurate [peroxisome]. peroxisomal acyl-CoA thioesterase (No1), encoded by TES1 [YJR019C].
- 3-oxodecanoyl-CoA [peroxisome] + CoA [peroxisome] + 1.8769e-05 prot_P27796 [cytoplasm] → acetyl-CoA [peroxisome] + octanoyl-CoA [peroxisome]. acetyl-CoA C-acyltransferase (octanoyl-CoA) (No1), encoded by POT1 [YIL160C].
- H2O [peroxisome] + octanoyl-CoA [peroxisome] + 3.1214e-06 prot_P41903 [cytoplasm] → CoA [peroxisome] + H+ [peroxisome] + octanoate [peroxisome]. peroxisomal acyl-CoA thioesterase (No1), encoded by TES1 [YJR019C].
- octanoyl-CoA [peroxisome] + oxygen [peroxisome] + 8.0051e-05 prot_P13711 [cytoplasm] → hydrogen peroxide [peroxisome] + trans-oct-2-enoyl-CoA [peroxisome]. acyl-CoA oxidase (octanoyl-CoA) (No1), encoded by POX1 [YGL205W].
- 3-oxolauroyl-CoA [peroxisome] + CoA [peroxisome] + 1.8769e-05 prot_P27796 [cytoplasm] → acetyl-CoA [peroxisome] + decanoyl-CoA [peroxisome]. acetyl-CoA C-acyltransferase (decanoyl-CoA) (No1), encoded by POT1 [YIL160C].
- decanoyl-CoA [peroxisome] + oxygen [peroxisome] + 0.00018155 prot_P13711 [cytoplasm] → hydrogen peroxide [peroxisome] + trans-dec-2-enoyl-CoA [peroxisome]. acyl-CoA oxidase (decanoyl-CoA) (No1), encoded by POX1 [YGL205W].
- decanoyl-CoA [peroxisome] + H2O [peroxisome] + 3.1214e-06 prot_P41903 [cytoplasm] → CoA [peroxisome] + decanoate [peroxisome] + H+ [peroxisome]. peroxisomal acyl-CoA thioesterase (No1), encoded by TES1 [YJR019C].
- hexacosanoyl-CoA [peroxisome] + oxygen [peroxisome] + 3.2337e-05 prot_P13711 [cytoplasm] → hydrogen peroxide [peroxisome] + trans-hexacos-2-enoyl-CoA [peroxisome]. acyl-CoA oxidase (hexacosanoyl-CoA) (No1), encoded by POX1 [YGL205W].
- H+ [mitochondrion] + NADPH [mitochondrion] + acetoacetyl-ACP [mitochondrion] + 2.3641e-06 prot_P35731 [cytoplasm] → NADP(+) [mitochondrion] + 3-hydroxybutanoyl-ACP [mitochondrion]. 3-oxoacyl-ACP reductase (3-hydroxybutanoyl-ACP) (No1), encoded by OAR1 [YKL055C].
- H+ [mitochondrion] + NADPH [mitochondrion] + 3-oxo-hexanoyl-ACP [mitochondrion] + 2.3641e-06 prot_P35731 [cytoplasm] → NADP(+) [mitochondrion] + 3-hydroxyhexanoyl-ACP [mitochondrion]. 3-oxoacyl-ACP reductase (3-hydroxyhexanoyl-ACP) (No1), encoded by OAR1 [YKL055C].
- H+ [mitochondrion] + NADPH [mitochondrion] + 3-oxo-octanoyl-ACP [mitochondrion] + 2.3641e-06 prot_P35731 [cytoplasm] → NADP(+) [mitochondrion] + 3-hydroxyoctanoyl-ACP [mitochondrion]. 3-oxoacyl-ACP reductase (3-hydroxyoctanoyl-ACP) (No1), encoded by OAR1 [YKL055C].
- lauroyl-CoA [endoplasmic reticulum membrane] + malonyl-CoA [endoplasmic reticulum membrane] + H+ [endoplasmic reticulum membrane] + 0.00010288 prot_P39540 [cytoplasm] → CO2 [endoplasmic reticulum membrane] + CoA [endoplasmic reticulum membrane] + 3-oxotetradecanoyl-CoA [endoplasmic reticulum membrane]. elongase I (3-oxotetradecanoyl-CoA) (No1), encoded by ELO1 [YJL196C].
- H+ [endoplasmic reticulum membrane] + 3-oxotetradecanoyl-CoA [endoplasmic reticulum membrane] + NADPH [endoplasmic reticulum membrane] + 2.3641e-06 prot_P38286 [cytoplasm] → NADP(+) [endoplasmic reticulum membrane] + (S)-3-hydroxytetradecanoyl-CoA [endoplasmic reticulum membrane]. B-ketoacyl-CoA reductase ((S)-3-hydroxytetradecanoyl-CoA) (No1), encoded by IFA38 [YBR159W].
- (S)-3-hydroxytetradecanoyl-CoA [endoplasmic reticulum membrane] + 2.9551e-10 prot_P40857 [cytoplasm] → H2O [endoplasmic reticulum membrane] + trans-tetradec-2-enoyl-CoA [endoplasmic reticulum membrane]. B-hydroxyacyl-CoA dehydratase (trans-tetradec-2-enoyl-CoA) (No1), encoded by PHS1 [YJL097W].
- H+ [endoplasmic reticulum membrane] + NADPH [endoplasmic reticulum membrane] + trans-tetradec-2-enoyl-CoA [endoplasmic reticulum membrane] + 0.0064599 prot_Q99190 [cytoplasm] → myristoyl-CoA [endoplasmic reticulum membrane] + NADP(+) [endoplasmic reticulum membrane]. trans-2-enoyl-CoA reductase (n-C14:0CoA) (No1), encoded by TSC13 [YDL015C].
- malonyl-CoA [endoplasmic reticulum membrane] + H+ [endoplasmic reticulum membrane] + myristoyl-CoA [endoplasmic reticulum membrane] + 2.0129e-05 prot_P39540 [cytoplasm] → CO2 [endoplasmic reticulum membrane] + CoA [endoplasmic reticulum membrane] + 3-oxopalmitoyl-CoA [endoplasmic reticulum membrane]. elongase I (3-oxopalmitoyl-CoA) (No1), encoded by ELO1 [YJL196C].
- H+ [endoplasmic reticulum membrane] + 3-oxopalmitoyl-CoA [endoplasmic reticulum membrane] + NADPH [endoplasmic reticulum membrane] + 2.3641e-06 prot_P38286 [cytoplasm] → NADP(+) [endoplasmic reticulum membrane] + (S)-3-hydroxypalmitoyl-CoA [endoplasmic reticulum membrane]. B-ketoacyl-CoA reductase ((S)-3-hydroxypalmitoyl-CoA) (No1), encoded by IFA38 [YBR159W].
- (S)-3-hydroxypalmitoyl-CoA [endoplasmic reticulum membrane] + 2.9551e-10 prot_P40857 [cytoplasm] → H2O [endoplasmic reticulum membrane] + trans-hexadec-2-enoyl-CoA [endoplasmic reticulum membrane]. B-hydroxyacyl-CoA dehydratase (trans-hexadec-2-enoyl-CoA) (No1), encoded by PHS1 [YJL097W].
- H+ [endoplasmic reticulum membrane] + NADPH [endoplasmic reticulum membrane] + trans-hexadec-2-enoyl-CoA [endoplasmic reticulum membrane] + 0.0064599 prot_Q99190 [cytoplasm] → palmitoyl-CoA [endoplasmic reticulum membrane] + NADP(+) [endoplasmic reticulum membrane]. trans-2-enoyl-CoA reductase (n-C16:0CoA) (No1), encoded by TSC13 [YDL015C].
- malonyl-CoA [endoplasmic reticulum membrane] + H+ [endoplasmic reticulum membrane] + palmitoyl-CoA [endoplasmic reticulum membrane] + 0.00010288 prot_P25358 [cytoplasm] → CO2 [endoplasmic reticulum membrane] + CoA [endoplasmic reticulum membrane] + 3-oxooctadecanoyl-CoA [endoplasmic reticulum membrane]. elongase II (3-oxooctadecanoyl-CoA) (No1), encoded by ELO2 [YCR034W].
- H+ [endoplasmic reticulum membrane] + 3-oxooctadecanoyl-CoA [endoplasmic reticulum membrane] + NADPH [endoplasmic reticulum membrane] + 2.3641e-06 prot_P38286 [cytoplasm] → NADP(+) [endoplasmic reticulum membrane] + 3-hydroxyoctadecanoyl-CoA [endoplasmic reticulum membrane]. B-ketoacyl-CoA reductase (3-hydroxyoctadecanoyl-CoA) (No1), encoded by IFA38 [YBR159W].
- 3-hydroxyoctadecanoyl-CoA [endoplasmic reticulum membrane] + 2.9551e-10 prot_P40857 [cytoplasm] → H2O [endoplasmic reticulum membrane] + trans-octadec-2-enoyl-CoA [endoplasmic reticulum membrane]. B-hydroxyacyl-CoA dehydratase (trans-octadec-2-enoyl-CoA) (No1), encoded by PHS1 [YJL097W].
- H+ [endoplasmic reticulum membrane] + NADPH [endoplasmic reticulum membrane] + trans-octadec-2-enoyl-CoA [endoplasmic reticulum membrane] + 0.0064599 prot_Q99190 [cytoplasm] → stearoyl-CoA [endoplasmic reticulum membrane] + NADP(+) [endoplasmic reticulum membrane]. trans-2-enoyl-CoA reductase (n-C18:0CoA) (No1), encoded by TSC13 [YDL015C].
- malonyl-CoA + H+ + stearoyl-CoA → pmet_r_2157 in the endoplasmic reticulum membrane. elongase II or III (3-oxoicosanoyl-CoA) (arm), encoded by ELO2 [YCR034W] or ELO3 [YLR372W].
- 0.00010288 prot_P25358 [cytoplasm] + pmet_r_2157 [endoplasmic reticulum membrane] → CO2 [endoplasmic reticulum membrane] + CoA [endoplasmic reticulum membrane] + 3-oxoicosanoyl-CoA [endoplasmic reticulum membrane]. elongase II or III (3-oxoicosanoyl-CoA) (No1), encoded by ELO2 [YCR034W].
- H+ [endoplasmic reticulum membrane] + 3-oxoicosanoyl-CoA [endoplasmic reticulum membrane] + NADPH [endoplasmic reticulum membrane] + 2.3641e-06 prot_P38286 [cytoplasm] → NADP(+) [endoplasmic reticulum membrane] + 3-hydroxyicosanoyl-CoA [endoplasmic reticulum membrane]. B-ketoacyl-CoA reductase (3-hydroxyicosanoyl-CoA) (No1), encoded by IFA38 [YBR159W].
- 3-hydroxyicosanoyl-CoA [endoplasmic reticulum membrane] + 2.9551e-10 prot_P40857 [cytoplasm] → H2O [endoplasmic reticulum membrane] + trans-icos-2-enoyl-CoA [endoplasmic reticulum membrane]. B-hydroxyacyl-CoA dehydratase (trans-icos-2-enoyl-CoA) (No1), encoded by PHS1 [YJL097W].
- H+ [endoplasmic reticulum membrane] + NADPH [endoplasmic reticulum membrane] + trans-icos-2-enoyl-CoA [endoplasmic reticulum membrane] + 0.0064599 prot_Q99190 [cytoplasm] → icosanoyl-CoA [endoplasmic reticulum membrane] + NADP(+) [endoplasmic reticulum membrane]. trans-2-enoyl-CoA reductase (n-C20:0CoA) (No1), encoded by TSC13 [YDL015C].
- malonyl-CoA + H+ + icosanoyl-CoA → pmet_r_2158 in the endoplasmic reticulum membrane. elongase II or III (3-oxodocosanoyl-CoA) (arm), encoded by ELO2 [YCR034W] or ELO3 [YLR372W].
- 0.00010288 prot_P25358 [cytoplasm] + pmet_r_2158 [endoplasmic reticulum membrane] → CO2 [endoplasmic reticulum membrane] + CoA [endoplasmic reticulum membrane] + 3-oxodocosanoyl-CoA [endoplasmic reticulum membrane]. elongase II or III (3-oxodocosanoyl-CoA) (No1), encoded by ELO2 [YCR034W].
- H+ [endoplasmic reticulum membrane] + 3-oxodocosanoyl-CoA [endoplasmic reticulum membrane] + NADPH [endoplasmic reticulum membrane] + 2.3641e-06 prot_P38286 [cytoplasm] → NADP(+) [endoplasmic reticulum membrane] + 3-hydroxydocosanoyl-CoA [endoplasmic reticulum membrane]. B-ketoacyl-CoA reductase (3-hydroxydocosanoyl-CoA) (No1), encoded by IFA38 [YBR159W].
- 3-hydroxydocosanoyl-CoA [endoplasmic reticulum membrane] + 2.9551e-10 prot_P40857 [cytoplasm] → H2O [endoplasmic reticulum membrane] + trans-docos-2-enoyl-CoA [endoplasmic reticulum membrane]. B-hydroxyacyl-CoA dehydratase (trans-docos-2-enoyl-CoA) (No1), encoded by PHS1 [YJL097W].
- H+ [endoplasmic reticulum membrane] + NADPH [endoplasmic reticulum membrane] + trans-docos-2-enoyl-CoA [endoplasmic reticulum membrane] + 0.0064599 prot_Q99190 [cytoplasm] → docosanoyl-CoA [endoplasmic reticulum membrane] + NADP(+) [endoplasmic reticulum membrane]. trans-2-enoyl-CoA reductase (n-C22:0CoA) (No1), encoded by TSC13 [YDL015C].
- malonyl-CoA + H+ + docosanoyl-CoA → pmet_r_2159 in the endoplasmic reticulum membrane. elongase II or III (3-oxotetracosanoyl-CoA) (arm), encoded by ELO2 [YCR034W] or ELO3 [YLR372W].
- 0.00010288 prot_P25358 [cytoplasm] + pmet_r_2159 [endoplasmic reticulum membrane] → CO2 [endoplasmic reticulum membrane] + CoA [endoplasmic reticulum membrane] + 3-oxotetracosanoyl-CoA [endoplasmic reticulum membrane]. elongase II or III (3-oxotetracosanoyl-CoA) (No1), encoded by ELO2 [YCR034W].
- H+ [endoplasmic reticulum membrane] + 3-oxotetracosanoyl-CoA [endoplasmic reticulum membrane] + NADPH [endoplasmic reticulum membrane] + 2.3641e-06 prot_P38286 [cytoplasm] → NADP(+) [endoplasmic reticulum membrane] + 3-hydroxytetracosanoyl-CoA [endoplasmic reticulum membrane]. B-ketoacyl-CoA reductase (3-hydroxytetracosanoyl-CoA) (No1), encoded by IFA38 [YBR159W].
- 3-hydroxytetracosanoyl-CoA [endoplasmic reticulum membrane] + 2.9551e-10 prot_P40857 [cytoplasm] → H2O [endoplasmic reticulum membrane] + trans-tetracos-2-enoyl-CoA [endoplasmic reticulum membrane]. B-hydroxyacyl-CoA dehydratase (trans-tetracos-2-enoyl-CoA) (No1), encoded by PHS1 [YJL097W].
- H+ [endoplasmic reticulum membrane] + NADPH [endoplasmic reticulum membrane] + trans-tetracos-2-enoyl-CoA [endoplasmic reticulum membrane] + 0.0064599 prot_Q99190 [cytoplasm] → tetracosanoyl-CoA [endoplasmic reticulum membrane] + NADP(+) [endoplasmic reticulum membrane]. trans-2-enoyl-CoA reductase (n-C24:0CoA) (No1), encoded by TSC13 [YDL015C].
- malonyl-CoA [endoplasmic reticulum membrane] + H+ [endoplasmic reticulum membrane] + tetracosanoyl-CoA [endoplasmic reticulum membrane] + 0.00010288 prot_P40319 [cytoplasm] → CO2 [endoplasmic reticulum membrane] + CoA [endoplasmic reticulum membrane] + 3-oxohexacosanoyl-CoA [endoplasmic reticulum membrane]. elongase III (3-oxohexacosanoyl-CoA) (No1), encoded by ELO3 [YLR372W].
- H+ [endoplasmic reticulum membrane] + 3-oxohexacosanoyl-CoA [endoplasmic reticulum membrane] + NADPH [endoplasmic reticulum membrane] + 2.3641e-06 prot_P38286 [cytoplasm] → NADP(+) [endoplasmic reticulum membrane] + (S)-3-hydroxyhexacosanoyl-CoA [endoplasmic reticulum membrane]. B-ketoacyl-CoA reductase ((S)-3-hydroxyhexacosanoyl-CoA) (No1), encoded by IFA38 [YBR159W].
- (S)-3-hydroxyhexacosanoyl-CoA [endoplasmic reticulum membrane] + 2.9551e-10 prot_P40857 [cytoplasm] → H2O [endoplasmic reticulum membrane] + trans-hexacos-2-enoyl-CoA [endoplasmic reticulum membrane]. B-hydroxyacyl-CoA dehydratase (trans-hexacos-2-enoyl-CoA) (No1), encoded by PHS1 [YJL097W].
- H+ [endoplasmic reticulum membrane] + NADPH [endoplasmic reticulum membrane] + trans-hexacos-2-enoyl-CoA [endoplasmic reticulum membrane] + 0.0064599 prot_Q99190 [cytoplasm] → NADP(+) [endoplasmic reticulum membrane] + hexacosanoyl-CoA [endoplasmic reticulum membrane]. trans-2-enoyl-CoA reductase (n-C26:0CoA) (No1), encoded by TSC13 [YDL015C].
- H2O [endoplasmic reticulum membrane] + trans-hexacos-2-enoyl-CoA [endoplasmic reticulum membrane] + 2.9551e-10 prot_P40857 [cytoplasm] → (S)-3-hydroxyhexacosanoyl-CoA [endoplasmic reticulum membrane]. B-hydroxyacyl-CoA dehydratase (trans-hexacos-2-enoyl-CoA) (reversible) (No1), encoded by PHS1 [YJL097W].
- 0.00010288 prot_P40319 [cytoplasm] + pmet_r_2159 [endoplasmic reticulum membrane] → CO2 [endoplasmic reticulum membrane] + CoA [endoplasmic reticulum membrane] + 3-oxotetracosanoyl-CoA [endoplasmic reticulum membrane]. elongase II or III (3-oxotetracosanoyl-CoA) (No2), encoded by ELO3 [YLR372W].
- H2O [endoplasmic reticulum membrane] + trans-docos-2-enoyl-CoA [endoplasmic reticulum membrane] + 2.9551e-10 prot_P40857 [cytoplasm] → 3-hydroxydocosanoyl-CoA [endoplasmic reticulum membrane]. B-hydroxyacyl-CoA dehydratase (trans-docos-2-enoyl-CoA) (reversible) (No1), encoded by PHS1 [YJL097W].
- 0.00010288 prot_P40319 [cytoplasm] + pmet_r_2158 [endoplasmic reticulum membrane] → CO2 [endoplasmic reticulum membrane] + CoA [endoplasmic reticulum membrane] + 3-oxodocosanoyl-CoA [endoplasmic reticulum membrane]. elongase II or III (3-oxodocosanoyl-CoA) (No2), encoded by ELO3 [YLR372W].
- H2O [endoplasmic reticulum membrane] + trans-icos-2-enoyl-CoA [endoplasmic reticulum membrane] + 2.9551e-10 prot_P40857 [cytoplasm] → 3-hydroxyicosanoyl-CoA [endoplasmic reticulum membrane]. B-hydroxyacyl-CoA dehydratase (trans-icos-2-enoyl-CoA) (reversible) (No1), encoded by PHS1 [YJL097W].
- pmet_r_2157 [endoplasmic reticulum membrane] + 0.00010288 prot_P40319 [cytoplasm] → CO2 [endoplasmic reticulum membrane] + CoA [endoplasmic reticulum membrane] + 3-oxoicosanoyl-CoA [endoplasmic reticulum membrane]. elongase II or III (3-oxoicosanoyl-CoA) (No2), encoded by ELO3 [YLR372W].
- H+ [endoplasmic reticulum membrane] + stearoyl-CoA [endoplasmic reticulum membrane] + oxygen [endoplasmic reticulum membrane] + NADH [endoplasmic reticulum membrane] + 0.00079365 prot_P21147 [cytoplasm] → 2 H2O [endoplasmic reticulum membrane] + NAD [endoplasmic reticulum membrane] + oleoyl-CoA [endoplasmic reticulum membrane]. stearoyl-CoA desaturase (n-C18:0CoA -> n-C18:1CoA), ER membrane (No1), encoded by OLE1 [YGL055W].
- H2O [endoplasmic reticulum membrane] + trans-octadec-2-enoyl-CoA [endoplasmic reticulum membrane] + 2.9551e-10 prot_P40857 [cytoplasm] → 3-hydroxyoctadecanoyl-CoA [endoplasmic reticulum membrane]. B-hydroxyacyl-CoA dehydratase (trans-octadec-2-enoyl-CoA) (reversible) (No1), encoded by PHS1 [YJL097W].
- H+ [endoplasmic reticulum membrane] + palmitoyl-CoA [endoplasmic reticulum membrane] + oxygen [endoplasmic reticulum membrane] + NADH [endoplasmic reticulum membrane] + 0.00055556 prot_P21147 [cytoplasm] → 2 H2O [endoplasmic reticulum membrane] + palmitoleoyl-CoA(4-) [endoplasmic reticulum membrane] + NAD [endoplasmic reticulum membrane]. palmitoyl-CoA desaturase (n-C16:0CoA -> n-C16:1CoA), ER membrane (No1), encoded by OLE1 [YGL055W].
- H2O [endoplasmic reticulum membrane] + trans-hexadec-2-enoyl-CoA [endoplasmic reticulum membrane] + 2.9551e-10 prot_P40857 [cytoplasm] → (S)-3-hydroxypalmitoyl-CoA [endoplasmic reticulum membrane]. B-hydroxyacyl-CoA dehydratase (trans-hexadec-2-enoyl-CoA) (reversible) (No1), encoded by PHS1 [YJL097W].
- H2O [endoplasmic reticulum membrane] + trans-tetradec-2-enoyl-CoA [endoplasmic reticulum membrane] + 2.9551e-10 prot_P40857 [cytoplasm] → (S)-3-hydroxytetradecanoyl-CoA [endoplasmic reticulum membrane]. B-hydroxyacyl-CoA dehydratase (trans-tetradec-2-enoyl-CoA) (reversible) (No1), encoded by PHS1 [YJL097W].
- H2O [peroxisome] + palmitoleoyl-CoA(4-) [peroxisome] + 3.1214e-06 prot_P41903 [cytoplasm] → CoA [peroxisome] + H+ [peroxisome] + palmitoleate [peroxisome]. peroxisomal acyl-CoA thioesterase (16:1) (No1), encoded by TES1 [YJR019C].
- H2O [peroxisome] + oleoyl-CoA [peroxisome] + 3.1214e-06 prot_P41903 [cytoplasm] → CoA [peroxisome] + H+ [peroxisome] + oleate [peroxisome]. peroxisomal acyl-CoA thioesterase (18:1) (No1), encoded by TES1 [YJR019C].
- 4 H+ [peroxisome] + oxygen [peroxisome] + palmitoleoyl-CoA(4-) [peroxisome] + 3.2337e-05 prot_P13711 [cytoplasm] → hydrogen peroxide [peroxisome] + trans-2,cis-9-hexadecadienoyl-CoA [peroxisome]. acyl-CoA oxidase (palmitoleoyl-CoA) (No1), encoded by POX1 [YGL205W].
- oleoyl-CoA [peroxisome] + oxygen [peroxisome] + 3.2337e-05 prot_P13711 [cytoplasm] → hydrogen peroxide [peroxisome] + trans-2,cis-9-octadecadienoyl-CoA [peroxisome]. acyl-CoA oxidase (oleoyl-CoA) (No1), encoded by POX1 [YGL205W].
- CoA [peroxisome] + acetoacetyl-CoA [peroxisome] + 1.8769e-05 prot_P27796 [cytoplasm] → 2 acetyl-CoA [peroxisome]. acetyl-CoA C-acyltransferase (acetyl-CoA) (No1), encoded by POT1 [YIL160C].
- CoA [peroxisome] + 3-oxohexanoyl-CoA [peroxisome] + 1.8769e-05 prot_P27796 [cytoplasm] → acetyl-CoA [peroxisome] + butanoyl-CoA [peroxisome]. acetyl-CoA C-acyltransferase (butanoyl-CoA) (No1), encoded by POT1 [YIL160C].
- H2O [peroxisome] + butanoyl-CoA [peroxisome] + 3.1214e-06 prot_P41903 [cytoplasm] → CoA [peroxisome] + 5 H+ [peroxisome] + butyrate [peroxisome]. peroxisomal acyl-CoA thioesterase (4:0) (No1), encoded by TES1 [YJR019C].
- oxygen [peroxisome] + butanoyl-CoA [peroxisome] + 3.2337e-05 prot_P13711 [cytoplasm] → hydrogen peroxide [peroxisome] + but-2-enoyl-CoA [peroxisome]. acyl-CoA oxidase (butanoyl-CoA) (No1), encoded by POX1 [YGL205W].
- CoA [peroxisome] + 3-oxooctanoyl-CoA [peroxisome] + 1.8769e-05 prot_P27796 [cytoplasm] → acetyl-CoA [peroxisome] + hexanoyl-CoA [peroxisome]. acetyl-CoA C-acyltransferase (hexanoyl-CoA) (No1), encoded by POT1 [YIL160C].
- H2O [peroxisome] + hexanoyl-CoA [peroxisome] + 0.023148 prot_P41903 [cytoplasm] → CoA [peroxisome] + 5 H+ [peroxisome] + hexanoate [peroxisome]. peroxisomal acyl-CoA thioesterase (6:0) (No1), encoded by TES1 [YJR019C].
- oxygen [peroxisome] + hexanoyl-CoA [peroxisome] + 3.2337e-05 prot_P13711 [cytoplasm] → hydrogen peroxide [peroxisome] + trans-hex-2-enoyl-CoA [peroxisome]. acyl-CoA oxidase (hexanoyl-CoA) (No1), encoded by POX1 [YGL205W].
- CoA [peroxisome] + 3-oxoicosanoyl-CoA [peroxisome] + 1.8769e-05 prot_P27796 [cytoplasm] → acetyl-CoA [peroxisome] + stearoyl-CoA [peroxisome]. acetyl-CoA C-acyltransferase (stearoyl-CoA) (No1), encoded by POT1 [YIL160C].
- oxygen [peroxisome] + stearoyl-CoA [peroxisome] + 3.2337e-05 prot_P13711 [cytoplasm] → hydrogen peroxide [peroxisome] + trans-octadec-2-enoyl-CoA [peroxisome]. acyl-CoA oxidase (octadecanoyl-CoA) (No1), encoded by POX1 [YGL205W].
- H2O [peroxisome] + stearoyl-CoA [peroxisome] + 0.01462 prot_P41903 [cytoplasm] → CoA [peroxisome] + H+ [peroxisome] + stearate [peroxisome]. peroxisomal acyl-CoA thioesterase (No1), encoded by TES1 [YJR019C].
- CoA [peroxisome] + 3-oxodocosanoyl-CoA [peroxisome] + 1.8769e-05 prot_P27796 [cytoplasm] → acetyl-CoA [peroxisome] + icosanoyl-CoA [peroxisome]. acetyl-CoA C-acyltransferase (icosanoyl-CoA) (No1), encoded by POT1 [YIL160C].
- oxygen [peroxisome] + icosanoyl-CoA [peroxisome] + 3.2337e-05 prot_P13711 [cytoplasm] → hydrogen peroxide [peroxisome] + trans-icos-2-enoyl-CoA [peroxisome]. acyl-CoA oxidase (icosanoyl-CoA) (No1), encoded by POX1 [YGL205W].
- CoA [peroxisome] + 3-oxotetracosanoyl-CoA [peroxisome] + 1.8769e-05 prot_P27796 [cytoplasm] → acetyl-CoA [peroxisome] + docosanoyl-CoA [peroxisome]. acetyl-CoA C-acyltransferase (docosanoyl-CoA) (No1), encoded by POT1 [YIL160C].
- oxygen [peroxisome] + docosanoyl-CoA [peroxisome] + 3.2337e-05 prot_P13711 [cytoplasm] → hydrogen peroxide [peroxisome] + trans-docos-2-enoyl-CoA [peroxisome]. acyl-CoA oxidase (docosanoyl-CoA) (No1), encoded by POX1 [YGL205W].
- CoA [peroxisome] + 3-oxo-cis-hexadec-9-enoyl-CoA [peroxisome] + 1.8769e-05 prot_P27796 [cytoplasm] → acetyl-CoA [peroxisome] + cis-tetradec-7-enoyl-CoA [peroxisome]. acetyl-CoA C-acyltransferase (cis-tetradec-7-enoyl-CoA) (No1), encoded by POT1 [YIL160C].
- oxygen [peroxisome] + cis-tetradec-7-enoyl-CoA [peroxisome] + 3.2337e-05 prot_P13711 [cytoplasm] → hydrogen peroxide [peroxisome] + trans-2,cis-7-tetradecadienoyl-CoA [peroxisome]. acyl-CoA oxidase (cis-tetradec-7-enoyl-CoA) (No1), encoded by POX1 [YGL205W].
- CoA [peroxisome] + 3-oxo-cis-tetradec-7-enoyl-CoA [peroxisome] + 1.8769e-05 prot_P27796 [cytoplasm] → acetyl-CoA [peroxisome] + cis-dodec-5-enoyl-CoA [peroxisome]. acetyl-CoA C-acyltransferase (cis-dodec-5-enoyl-CoA) (No1), encoded by POT1 [YIL160C].
- oxygen [peroxisome] + cis-dodec-5-enoyl-CoA [peroxisome] + 3.2337e-05 prot_P13711 [cytoplasm] → hydrogen peroxide [peroxisome] + trans-2,cis-5-dodecadienoyl-CoA [peroxisome]. acyl-CoA oxidase (cis-dodec-5-enoyl-CoA) (No1), encoded by POX1 [YGL205W].
- CoA [peroxisome] + 3-oxo-cis-dodec-5-enoyl-CoA [peroxisome] + 1.8769e-05 prot_P27796 [cytoplasm] → acetyl-CoA [peroxisome] + cis-dec-3-enoyl-CoA [peroxisome]. acetyl-CoA C-acyltransferase (cis-dec-3-enoyl-CoA) (No1), encoded by POT1 [YIL160C].
- CoA [peroxisome] + 3-oxo-cis-octadec-9-enoyl-CoA [peroxisome] + 1.8769e-05 prot_P27796 [cytoplasm] → acetyl-CoA [peroxisome] + cis-hexadec-7-enoyl-CoA [peroxisome]. acetyl-CoA C-acyltransferase (cis-hexadec-7-enoyl-CoA) (No1), encoded by POT1 [YIL160C].
- oxygen [peroxisome] + cis-hexadec-7-enoyl-CoA [peroxisome] + 3.2337e-05 prot_P13711 [cytoplasm] → hydrogen peroxide [peroxisome] + trans-2,cis-7-hexadecadienoyl-CoA [peroxisome]. acyl-CoA oxidase (cis-hexadec-7-enoyl-CoA) (No1), encoded by POX1 [YGL205W].
- CoA [peroxisome] + 3-oxo-cis-hexadec-7-enoyl-CoA [peroxisome] + 1.8769e-05 prot_P27796 [cytoplasm] → acetyl-CoA [peroxisome] + cis-tetradec-5-enoyl-CoA [peroxisome]. acetyl-CoA C-acyltransferase (cis-tetradec-5-enoyl-CoA) (No1), encoded by POT1 [YIL160C].
- oxygen [peroxisome] + cis-tetradec-5-enoyl-CoA [peroxisome] + 3.2337e-05 prot_P13711 [cytoplasm] → hydrogen peroxide [peroxisome] + trans-2,cis-5-tetradecadienoyl-CoA [peroxisome]. acyl-CoA oxidase (cis-tetradec-5-enoyl-CoA) (No1), encoded by POX1 [YGL205W].
- CoA [peroxisome] + 3-oxo-cis-tetradec-5-enoyl-CoA [peroxisome] + 1.8769e-05 prot_P27796 [cytoplasm] → acetyl-CoA [peroxisome] + cis-dodec-3-enoyl-CoA [peroxisome]. acetyl-CoA C-acyltransferase (cis-dodec-3-enoyl-CoA) (No1), encoded by POT1 [YIL160C].